# Protein homeostasis > protein quality control > cytosolic  Hsp70 chaperone system > co-chaperone (Hsp40)

Organism: Magnolia biondii
Source: MapMan bin assignment (PLAZA 5.0)

Genes assigned to this bin (13):
MBI01_g32840_MAGBIO, MBI10_g00751_MAGBIO, MBI18_g31934_MAGBIO, MBI15_g38429_MAGBIO, MBI04_g26646_MAGBIO, MBI16_g36845_MAGBIO, MBI05_g10662_MAGBIO, MBI05_g10661_MAGBIO, MBI07_g38300_MAGBIO, MBI04_g09532_MAGBIO, MBI01_g32837_MAGBIO, MBI06_g04399_MAGBIO, MBI06_g27444_MAGBIO

Identifier: 19.1.5.2
Parent bin: Protein homeostasis > protein quality control > cytosolic  Hsp70 chaperone system
